Carbohydrate-active enzymes of one genome, by CAZy family (locus or protein name [GenBank protein]).
Glycoside Hydrolases (GH) in 49 proteins; GlycosylTransferases (GT) in 66 proteins; Carbohydrate Esterases (CE) in 7 proteins; Carbohydrate-Binding Modules (CBM) in 6 proteins

GH1
  BRDID11007_82710 (BgL) [BEW21117.1]
  BRDID11007_45770 [BEW17423.1]
  BRDID11007_29030 [BEW15749.1]
GH3
  BRDID11007_13180 [BEW14164.1]
  BRDID11007_44740 [BEW17320.1]
GH5
  BRDID11007_61570 [BEW19003.1]
GH10
  BRDID11007_73440 (XynA) [BEW20190.1]
GH12
  BRDID11007_76020 [BEW20448.1]
  BRDID11007_79750 [BEW20821.1]
GH13
  BRDID11007_87900 [BEW21636.1]
  BRDID11007_22850 [BEW15131.1]
  BRDID11007_22800 [BEW15126.1]
  BRDID11007_22840 [BEW15130.1]
  BRDID11007_87890 [BEW21635.1]
GH15
  BRDID11007_22870 [BEW15133.1]
GH16
  BRDID11007_82720 [BEW21118.1]
GH17
  BRDID11007_46310 (NdvC) [BEW17477.1]
GH17+GT2
  BRDID11007_46290 (NdvB) (fragment) [BEW17475.1]
GH23
  BRDID11007_68520 [BEW19698.1]
  BRDID11007_40260 [BEW16872.1]
  BRDID11007_54650 (fragment) [BEW18311.1]
  BRDID11007_24000 [BEW15246.1]
  BRDID11007_44570 [BEW17303.1]
  BRDID11007_35860 [BEW16432.1]
  BRDID11007_40940 [BEW16940.1]
  BRDID11007_06360 (fragment) [BEW13482.1]
GH28
  BRDID11007_75800 [BEW20426.1]
GH39
  BRDID11007_72090 [BEW20055.1]
GH50
  BRDID11007_45800 (fragment) [BEW17426.1]
GH77
  BRDID11007_22860 [BEW15132.1]
GH79
  BRDID11007_22460 [BEW15092.1]
GH88
  BRDID11007_77660 [BEW20612.1]
GH102
  BRDID11007_00140 [BEW12860.1]
GH103
  BRDID11007_56560 [BEW18502.1]
  BRDID11007_81290 [BEW20975.1]
  BRDID11007_49170 [BEW17763.1]
  BRDID11007_71360 [BEW19982.1]
  BRDID11007_45050 [BEW17351.1]
  BRDID11007_16040 [BEW14450.1]
  BRDID11007_23670 [BEW15213.1]
GH130
  BRDID11007_40220 [BEW16868.1]
GH176
  BRDID11007_68010 [BEW19647.1]
GHnc
  BRDID11007_21880 [BEW15034.1]
  BRDID11007_12390 [BEW14085.1]
  BRDID11007_72140 [BEW20060.1]
  BRDID11007_52670 [BEW18113.1]
GT1
  BRDID11007_68690 [BEW19715.1]
GT2
  BRDID11007_71340 [BEW19980.1]
  BRDID11007_13610 (ExoM) [BEW14207.1]
  BRDID11007_14090 [BEW14255.1]
  BRDID11007_64370 [BEW19283.1]
  BRDID11007_30870 [BEW15933.1]
  BRDID11007_48260 [BEW17672.1]
  BRDID11007_31080 [BEW15954.1]
  BRDID11007_23460 [BEW15192.1]
  BRDID11007_34620 [BEW16308.1]
  BRDID11007_37130 [BEW16559.1]
  BRDID11007_13620 (ExoU) [BEW14208.1]
GT4
  BRDID11007_49860 [BEW17832.1]
  BRDID11007_72130 [BEW20059.1]
  BRDID11007_72100 [BEW20056.1]
  BRDID11007_31660 [BEW16012.1]
  BRDID11007_40200 [BEW16866.1]
  BRDID11007_42130 [BEW17059.1]
  BRDID11007_24190 [BEW15265.1]
  BRDID11007_30840 [BEW15930.1]
  BRDID11007_72110 [BEW20057.1]
  BRDID11007_27650 (fragment) [BEW15611.1]
  BRDID11007_12870 [BEW14133.1]
  BRDID11007_39390 [BEW16785.1]
  BRDID11007_58750 (fragment) [BEW18721.1]
  BRDID11007_58760 [BEW18722.1]
  BRDID11007_08440 (GtrA) [BEW13690.1]
  BRDID11007_31890 [BEW16035.1]
  BRDID11007_31600 (LpcC) [BEW16006.1]
  BRDID11007_49880 [BEW17834.1]
  BRDID11007_27760 [BEW15622.1]
  BRDID11007_61630 [BEW19009.1]
  BRDID11007_68030 [BEW19649.1]
  BRDID11007_72070 [BEW20053.1]
  BRDID11007_72060 [BEW20052.1]
GT5
  BRDID11007_67770 (Glga1) (fragment) [BEW19623.1]
  BRDID11007_26090 (Glga2) [BEW15455.1]
GT9
  BRDID11007_31610 (RfaF) [BEW16007.1]
GT19
  BRDID11007_43480 (LpxB) [BEW17194.1]
GT20
  BRDID11007_76730 (fragment) [BEW20519.1]
  BRDID11007_76720 (fragment) [BEW20518.1]
  BRDID11007_03460 (OtsA) [BEW13192.1]
GT23
  BRDID11007_75520 (fragment) [BEW20398.1]
GT26
  BRDID11007_13580 (ExoT) [BEW14204.1]
GT28
  BRDID11007_24530 (MurG) [BEW15299.1]
GT30
  BRDID11007_14210 (KdtA) [BEW14267.1]
GT32
  BRDID11007_01650 [BEW13011.1]
GT35
  BRDID11007_08700 (GlgP) [BEW13716.1]
GT39
  BRDID11007_71740 [BEW20020.1]
GT41
  BRDID11007_34780 [BEW16324.1]
  BRDID11007_48160 [BEW17662.1]
  BRDID11007_48170 [BEW17663.1]
  BRDID11007_48150 [BEW17661.1]
GT51
  BRDID11007_87800 (PbpC) [BEW21626.1]
  BRDID11007_49950 (MrcA) [BEW17841.1]
  BRDID11007_87440 (MtgA) [BEW21590.1]
  BRDID11007_48290 [BEW17675.1]
  BRDID11007_64480 [BEW19294.1]
GT119
  BRDID11007_24520 (FtsW) [BEW15298.1]
GT121
  BRDID11007_31640 [BEW16010.1]
  BRDID11007_58690 [BEW18715.1]
  BRDID11007_49890 [BEW17835.1]
GTnc
  BRDID11007_64890 [BEW19335.1]
  BRDID11007_30880 [BEW15934.1]
  BRDID11007_70610 [BEW19907.1]
CE4
  BRDID11007_51680 [BEW18014.1]
  BRDID11007_39000 [BEW16746.1]
  BRDID11007_00930 [BEW12939.1]
  BRDID11007_39010 [BEW16747.1]
  BRDID11007_29170 [BEW15763.1]
CE8
  BRDID11007_75790 [BEW20425.1]
CE11
  BRDID11007_24610 (LpxC) (fragment) [BEW15307.1]
CBM48+GH13
  BRDID11007_22830 (GlgB) [BEW15129.1]
  BRDID11007_22820 (GlgX) [BEW15128.1]
  BRDID11007_22810 (fragment) [BEW15127.1]
CBM50
  BRDID11007_03070 [BEW13153.1]
CBM50+CBM50
  BRDID11007_44850 [BEW17331.1]
CBMnc
  BRDID11007_13770 [BEW14223.1]

Together, these records describe Bradyrhizobium diazoefficiens A2C-30.